MapMan bin: Carbohydrate metabolism > starch metabolism > degradation > maltose metabolism > cytosolic glucanotransferase (DPE2)
Species: Quercus lobata
Database: MapMan bin assignment (PLAZA 5.0)
Identifier: 3.2.3.5.1
Parent bin: Carbohydrate metabolism > starch metabolism > degradation > maltose metabolism

Genes assigned to this bin (1):
- QL07p013739
